Sulfurimonas sp. CS5
====================

Carbohydrate-active enzymes of this genome, by CAZy family (locus or protein name [GenBank protein]).
Taxonomy ID: 3391145
Lineage: cellular organisms; Bacteria; Pseudomonadati; Campylobacterota; Epsilonproteobacteria; Campylobacterales; Sulfurimonadaceae; Sulfurimonas; unclassified Sulfurimonas
Glycoside Hydrolases (GH) in 12 proteins; GlycosylTransferases (GT) in 26 proteins; Carbohydrate Esterases (CE) in 1 proteins; Carbohydrate-Binding Modules (CBM) in 2 proteins

GH3 (1): ACLHDE_13425 [XOI86385.1]
GH23 (4): ACLHDE_02475 (MltF) [XOI87073.1]; ACLHDE_10800 (MltF) [XOI85892.1]; ACLHDE_07115 [XOI85186.1]; ACLHDE_08725 [XOI85497.1]
GH23+CBM50+CBM50 (1): ACLHDE_07280 [XOI85219.1]
GH57 (2): ACLHDE_09205 [XOI85591.1]; ACLHDE_09200 [XOI85590.1]
GH73 (1): ACLHDE_12985 [XOI86305.1]
GH102 (1): ACLHDE_08970 [XOI85545.1]
GHnc (1): ACLHDE_13450 [XOI86390.1]
GT2 (7): ACLHDE_03130 [XOI87194.1]; ACLHDE_03155 [XOI87199.1]; ACLHDE_03810 [XOI87326.1]; ACLHDE_03670 [XOI87298.1]; ACLHDE_11375 [XOI85999.1]; ACLHDE_03185 [XOI87205.1]; ACLHDE_03145 [XOI87197.1]
GT4 (2): ACLHDE_03135 [XOI87195.1]; ACLHDE_03840 [XOI87332.1]
GT5 (2): ACLHDE_09180 [XOI85586.1]; ACLHDE_09190 [XOI85588.1]
GT9 (3): ACLHDE_11955 (WaaC) [XOI86112.1]; ACLHDE_07795 [XOI85320.1]; ACLHDE_03100 (WaaF) [XOI87188.1]
GT19 (1): ACLHDE_08195 (LpxB) [XOI85394.1]
GT28 (1): ACLHDE_02140 (MurG) [XOI87006.1]
GT30 (1): ACLHDE_12185 (WaaA) [XOI86153.1]
GT35 (1): ACLHDE_09220 (GlgP) [XOI85594.1]
GT51 (1): ACLHDE_01525 [XOI86885.1]
GT66 (1): ACLHDE_03675 [XOI87299.1]
GT119 (2): ACLHDE_10150 [XOI85772.1]; ACLHDE_02135 [XOI87005.1]
GTnc (4): ACLHDE_03820 (fragment) [XOI87328.1]; ACLHDE_03195 [XOI87207.1]; ACLHDE_13510 (PseG) (fragment) [XOI86402.1]; ACLHDE_07800 [XOI87972.1]
CE11 (1): ACLHDE_04625 (LpxC) [XOI87479.1]
CBM48+GH13 (1): ACLHDE_09175 (GlgB) [XOI85585.1]